A KEGG organism pathway
Organism: Desulfurobacterium thermolithotrophum (Prokaryotes > Bacteria > Aquificota > Desulfurobacterium)
Genes are placed on KEGG's reference pathway by orthology. The organism may not use every step.
Only part of this genome's gene assignments is listed here.

Reaction sequence 1
(1) UDP-glucose => UDP-glucuronate. UDP-glucose + H2O + 2 NAD+ <=> UDP-glucuronate + 2 NADH + 2 H+ (R00286, EC 1.1.1.22). Catalysed by UDPglucose 6-dehydrogenase: Dester_0598.
(2) UDP-glucuronate <=> UDP-D-galacturonate (R01385, EC 5.1.3.6). Catalysed by UDP-glucuronate 4-epimerase: Dester_1453.

Name of this pathway: Ascorbate and aldarate metabolism - Desulfurobacterium thermolithotrophum
KEGG pathway dte00053
Class: Metabolism > Carbohydrate metabolism

Modules complete in this genome
UDP-GlcA/GalA biosynthesis, UDP-Glc => UDP-GlcA => UDP-GalA (M00999)
